One subsystem of Path2Models BMID000000142661, a genome-scale metabolic model of Erwinia sp. (strain Ejp617): 35 reactions and 31 genes.
The model assigns no subsystems; reactions are grouped by the KEGG pathway of their KEGG reaction, so a group may be only a fragment of its pathway. Arrows are two-way because the pipeline did not curate directions.

- UDP-D-glucose(2-) ⇌ UDP-alpha-D-galactose in the intracellular. UDP-glucose 4-epimerase (EC 5.1.3.2), encoded by EJP617_32980.
- alpha-D-galactose 1-phosphate(2-) + UDP-D-glucose(2-) ⇌ alpha-D-glucose 1-phosphate(2-) + UDP-alpha-D-galactose in the intracellular. UDP-glucose:alpha-D-galactose-1-phosphate uridylyltransferase (EC 2.7.7.12), encoded by EJP617_23150.
- alpha-D-glucose 6-phosphate(2-) ⇌ alpha-D-glucose 1-phosphate(2-) in the intracellular. alpha-D-Glucose 1-phosphate 1,6-phosphomutase (EC 5.4.2.10, 5.4.2.2, 5.4.2.5, 5.4.2.6, 5.4.2.8), encoded by EJP617_22730.
- H(+) + diphosphate(3-) + UDP-D-glucose(2-) ⇌ H(+) + UTP (3-) + alpha-D-glucose 1-phosphate(2-) in the intracellular. UTP:alpha-D-glucose-1-phosphate uridylyltransferase (EC 2.7.7.9), encoded by EJP617_30500 or EJP617_32990.
- H(+) + ATP + alpha-D-glucose 1-phosphate(2-) ⇌ diphosphate(3-) + ADP-D-glucose in the intracellular. ATP:alpha-D-glucose-1-phosphate adenylyltransferase (EC 2.7.7.27), encoded by EJP617_09440.
- H(+) + diphosphate(3-) + UDP-N-acetyl-alpha-D-glucosamine(2-) ⇌ H(+) + UTP (3-) + N-acetyl-alpha-D-glucosamine 1-phosphate(2-) in the intracellular. UTP:N-acetyl-alpha-D-glucosamine-1-phosphate uridylyltransferase (EC 2.7.7.23), encoded by EJP617_11630.
- H(+) + CoA + N-acetyl-alpha-D-glucosamine 1-phosphate(2-) ⇌ acetyl-CoA(4-) + alpha-D-glucosamine 1-phosphate(1-) in the intracellular. Acetyl-CoA:D-glucosamine-1-phosphate N-acetyltransferase (EC 2.3.1.157), encoded by EJP617_11630.
- H(+) + CoA + N-acetyl-D-glucosamine 6-phosphate ⇌ acetyl-CoA(4-) + 2-ammonio-2-deoxy-D-glucopyranose 6-phosphate(1-) in the intracellular. acetyl-CoA:D-glucosamine-6-phosphate N-acetyltransferase (EC 2.3.1.4), encoded by EJP617_22620.
- L-glutamine zwitterion + beta-D-fructofuranose 6-phosphate(2-) ⇌ 2-ammonio-2-deoxy-D-glucopyranose 6-phosphate(1-) + L-glutamate in the intracellular. L-glutamine:D-fructose-6-phosphate isomerase (deaminating) (EC 2.6.1.16), encoded by EJP617_11620 or EJP617_22630 or EJP617_26250.
- H2O + 2-ammonio-2-deoxy-D-glucopyranose 6-phosphate(1-) ⇌ NH4(+) + beta-D-fructofuranose 6-phosphate(2-) in the intracellular. D-glucosamine-6-phosphate aminohydrolase (ketol isomerizing) (EC 3.5.99.6), encoded by EJP617_22630 or EJP617_26250 or EJP617_11620.
- beta-D-fructofuranose 6-phosphate(2-) ⇌ alpha-D-glucose 6-phosphate(2-) in the intracellular. alpha-D-Glucose 6-phosphate ketol-isomerase (EC 5.3.1.9), encoded by EJP617_08210.
- 2 H(+) + alpha-D-glucose 6-phosphate(2-) + Protein histidine ⇌ D-glucopyranose + Protein N(pi)-phospho-L-histidine in the intracellular. Protein-N(pai)-phosphohistidine:sugar N(pai)-phosphotransferase (EC 2.7.1.69), encoded by EJP617_25840 or EJP617_35440.
- 2 H(+) + N-acetyl-beta-muramate 6-phosphate + Protein histidine ⇌ N-acetylmuramate + Protein N(pi)-phospho-L-histidine in the intracellular. Protein-N(pai)-phosphohistidine:sugar N(pai)-phosphotransferase (EC 2.7.1.69), encoded by EJP617_35440.
- 2 H(+) + N-acetyl-D-glucosamine 6-phosphate + Protein histidine ⇌ N-acetyl-D-glucosamine + Protein N(pi)-phospho-L-histidine in the intracellular. Protein-N(pai)-phosphohistidine:sugar N(pai)-phosphotransferase (EC 2.7.1.69), encoded by EJP617_22640.
- N,N'-diacetylchitobiose + H2O ⇌ 2 N-acetyl-D-glucosamine in the intracellular. chitobiose N-acetylglucosaminohydrolase (EC 3.2.1.52), encoded by EJP617_15370 or EJP617_25890.
- H(+) + alpha-D-glucose 6-phosphate(2-) + ADP ⇌ ATP + alpha-D-glucose in the intracellular. ATP:alpha-D-glucose 6-phosphotransferase (EC 2.7.1.1, 2.7.1.2), encoded by EJP617_35250.
- an oligophosphate + alpha-D-glucose ⇌ an oligophosphate + alpha-D-glucose 6-phosphate(2-) in the intracellular. Polyphosphate:D-glucose 6-phosphotransferase (EC 2.7.1.63), encoded by EJP617_35250.
- H(+) + ADP + beta-D-fructofuranose 6-phosphate(2-) ⇌ beta-D-fructofuranose + ATP in the intracellular. ATP:D-fructose 6-phosphotransferase (EC 2.7.1.1, 2.7.1.4), encoded by EJP617_27620.
- H2O + N-acetyl-D-glucosamine 6-phosphate ⇌ acetate + 2-ammonio-2-deoxy-D-glucopyranose 6-phosphate(1-) in the intracellular. N-Acetyl-D-glucosamine-6-phosphate amidohydrolase (EC 3.5.1.25), encoded by EJP617_22620.
- alpha-D-glucosamine 1-phosphate(1-) ⇌ 2-ammonio-2-deoxy-D-glucopyranose 6-phosphate(1-) in the intracellular. D-Glucosamine 1-phosphate 1,6-phosphomutase (EC 5.4.2.10, 5.4.2.2), encoded by EJP617_15190.
- UDP-4-amino-4-deoxy-beta-L-arabinose + 2-oxoglutarate ⇌ UDP-beta-L-threo-pentopyranos-4-ulose(2-) + L-glutamate in the intracellular. R07659 (EC 2.6.1.87), encoded by EJP617_22090.
- NAD(+) + UDP-alpha-D-glucuronate(3-) ⇌ NADH(2-) + CO(2) + UDP-beta-L-threo-pentopyranos-4-ulose(2-) in the intracellular. R07658 (EC 1.1.1.305), encoded by EJP617_22110.
- H2O + UDP-D-glucose(2-) + 2 NAD(+) ⇌ 3 H(+) + 2 NADH(2-) + UDP-alpha-D-glucuronate(3-) in the intracellular. UDP-glucose:NAD+ 6-oxidoreductase (EC 1.1.1.22), encoded by EJP617_30490.
- H2O + 2 NAD(+) + UDP-N-acetyl-alpha-D-mannosamine ⇌ 3 H(+) + 2 NADH(2-) + UDP-N-acetyl-alpha-D-mannosaminouronate in the intracellular. UDP-N-acetyl-D-mannosamine:NAD+ 1-oxidoreductase (EC 1.1.1.336), encoded by EJP617_13860.
- H(+) + NADH(2-) + UDP-N-acetyl-3-O-(1-carboxylatovinyl)-alpha-D-glucosamine ⇌ UDP-N-acetyl-alpha-D-muramate + NAD(+) in the intracellular. UDP-N-acetylmuramate:NADP+ oxidoreductase (EC 1.1.1.158), encoded by EJP617_13330.
- H(+) + UDP-N-acetyl-3-O-(1-carboxylatovinyl)-alpha-D-glucosamine + NADPH ⇌ NADP(+) + UDP-N-acetyl-alpha-D-muramate in the intracellular. UDP-N-acetylmuramate:NADP+ oxidoreductase (EC 1.1.1.158), encoded by EJP617_13330.
- UDP-alpha-D-galacturonate ⇌ UDP-alpha-D-glucuronate(3-) in the intracellular. UDP-glucuronate 4-epimerase (EC 5.1.3.6), encoded by EJP617_30480.
- H(+) + diphosphate(3-) + UDP-alpha-D-galactose ⇌ H(+) + UTP (3-) + alpha-D-galactose 1-phosphate(2-) in the intracellular. UTP:alpha-D-galactose-1-phosphate uridylyltransferase (EC 2.7.7.10), encoded by EJP617_23150.
- H(+) + alpha-D-galactose 1-phosphate(2-) + ADP ⇌ ATP + D-galactopyranose in the intracellular. ATP:D-galactose 1-phosphotransferase (EC 2.7.1.6), encoded by EJP617_23140.
- H2O + UDP-N-acetyl-alpha-D-glucosamine(2-) ⇌ H(+) + UDP + N-acetyl-alpha-D-mannosamine in the intracellular. UDP-N-acetyl-D-glucosamine 2-epimerase (EC 3.2.1.-, 3.2.1.183, 5.1.3.14), encoded by EJP617_13850.
- H(+) + UDP-4-deoxy-4-formamido-beta-L-arabinose + (6S)-5,6,7,8-tetrahydrofolate ⇌ UDP-4-amino-4-deoxy-beta-L-arabinose + 10-formyltetrahydrofolate(2-) in the intracellular. R07660 (EC 2.1.2.13), encoded by EJP617_22110.
- UDP-4-deoxy-4-formamido-beta-L-arabinose + ditrans,octacis-undecaprenyl phosphate ⇌ 4-deoxy-4-formamido-alpha-L-arabinopyranosyl di-trans,octa-cis-undecaprenyl phosphate + UDP in the intracellular. UDP-4-deoxy-4-formamido-L-arabinose:undecaprenyl-phosphate 4-deoxy-4-formamido-L-arabinosyltransferase (EC 2.4.2.-, 2.7.8.30, 2.7.8.-), encoded by EJP617_22100.
- UDP-N-acetyl-alpha-D-glucosamine(2-) ⇌ UDP-N-acetyl-alpha-D-mannosamine in the intracellular. UDP-N-acetyl-D-glucosamine 2-epimerase (EC 5.1.3.14), encoded by EJP617_13850.
- UDP-N-acetyl-alpha-D-glucosamine(2-) + phosphoenolpyruvate ⇌ UDP-N-acetyl-3-O-(1-carboxylatovinyl)-alpha-D-glucosamine + phosphate in the intracellular. Phosphoenolpyruvate:UDP-N-acetyl-D-glucosamine 1-carboxyvinyl-transferase (EC 2.5.1.7), encoded by EJP617_15050.
- (R)-lactate + N-acetyl-D-glucosamine 6-phosphate ⇌ N-acetyl-beta-muramate 6-phosphate + H2O in the intracellular. N-acetylmuramate 6-phosphate hydro-lyase (N-acetyl-D-glucosamine 6-phosphate forming) (EC 4.2.1.126), encoded by EJP617_00770.

Genes: EJP617_25840, EJP617_35440, EJP617_08210, EJP617_22730, EJP617_35250, EJP617_30500, EJP617_32990, EJP617_30490, EJP617_27620, EJP617_32980, EJP617_23150, EJP617_23140, EJP617_11620, EJP617_22630, EJP617_26250, EJP617_30480, EJP617_09440, EJP617_11630, EJP617_13850, EJP617_22620, EJP617_15190, EJP617_22090, EJP617_22110, EJP617_22100, EJP617_13860, EJP617_15050, EJP617_13330, EJP617_00770, EJP617_15370, EJP617_25890, EJP617_22640

Subsystem: Amino sugar and nucleotide sugar metabolism